Agrobacterium fabrum N33/94

Carbohydrate-active enzymes of this genome, by CAZy family (locus or protein name [GenBank protein]).
Taxonomy ID: 1176649
Lineage: cellular organisms; Bacteria; Pseudomonadati; Pseudomonadota; Alphaproteobacteria; Hyphomicrobiales; Rhizobiaceae; Rhizobium/Agrobacterium group; Agrobacterium; Agrobacterium tumefaciens complex
Glycoside Hydrolases (GH) in 49 proteins; GlycosylTransferases (GT) in 56 proteins; Carbohydrate Esterases (CE) in 4 proteins; Carbohydrate-Binding Modules (CBM) in 6 proteins

GH1 (1): G6L76_015990 [WIE45265.1]
GH2 (2): G6L76_011175 [WIE42902.1]; G6L76_005825 [WIE44519.1]
GH3 (1): G6L76_006695 (NagZ) [WIE44682.1]
GH4 (2): G6L76_015175 [WIE45111.1]; G6L76_015150 [WIE45106.1]
GH8 (1): G6L76_021380 [WIE46277.1]
GH10 (1): G6L76_010200 (UppI) [WIE42725.1]
GH13 (4): G6L76_025375 (GtfA) [WIE47160.1]; G6L76_001165 [WIE43644.1]; G6L76_018540 (AmyA) [WIE45737.1]; G6L76_009835 [WIE42658.1]
GH15 (1): G6L76_014275 [WIE44936.1]
GH16 (2): G6L76_020130 [WIE46035.1]; G6L76_017900 [WIE45622.1]
GH19 (1): G6L76_002940 [WIE43980.1]
GH20 (1): G6L76_011280 [WIE42923.1]
GH23 (4): G6L76_003325 [WIE44051.1]; G6L76_022405 [WIE46589.1]; G6L76_008925 [WIE42487.1]; G6L76_008950 [WIE42491.1]
GH25 (2): G6L76_013545 [WIE43346.1]; G6L76_008965 [WIE42494.1]
GH26 (1): G6L76_021355 [WIE46272.1]
GH28 (2): G6L76_022225 [WIE46438.1]; G6L76_015610 [WIE45193.1]
GH31 (1): G6L76_021480 [WIE46297.1]
GH32 (1): G6L76_002895 [WIE43972.1]
GH33 (1): G6L76_023470 [WIE46937.1]
GH51 (1): G6L76_022350 [WIE46463.1]
GH102 (1): G6L76_012490 [WIE43156.1]
GH103 (4): G6L76_012880 [WIE43226.1]; G6L76_019200 [WIE45857.1]; G6L76_010780 [WIE42833.1]; G6L76_008970 [WIE42495.1]
GH105 (2): G6L76_015605 [WIE45192.1]; G6L76_022230 [WIE46439.1]
GH140 (1): G6L76_014390 [WIE44955.1]
GH144 (1): G6L76_022595 (fragment) [WIE46511.1]
GH154 (1): G6L76_022330 [WIE46459.1]
GHnc (4): G6L76_025510 [WIE47030.1]; G6L76_020190 [WIE46045.1]; G6L76_001055 [WIE44875.1]; G6L76_010595 [WIE42799.1]
GT1 (2): G6L76_011250 [WIE42917.1]; G6L76_011260 [WIE42919.1]
GT2 (14): G6L76_017920 [WIE45626.1]; G6L76_017910 [WIE45624.1]; G6L76_022585 [WIE46509.1]; G6L76_017875 [WIE45617.1]; G6L76_021345 [WIE46270.1]; G6L76_017885 [WIE45619.1]; G6L76_000580 [WIE43536.1]; G6L76_021370 (BcsA) [WIE46275.1]; G6L76_015395 [WIE45152.1]; G6L76_014410 [WIE44959.1]; G6L76_017915 [WIE45625.1]; G6L76_010210 (UppJ) [WIE42727.1]; G6L76_010205 (UppH) [WIE42726.1]; G6L76_009465 [WIE42586.1]
GT4 (16): G6L76_011255 [WIE42918.1]; G6L76_014395 [WIE44956.1]; G6L76_014360 [WIE44949.1]; G6L76_020155 [WIE46039.1]; G6L76_020200 [WIE46047.1]; G6L76_020150 [WIE46038.1]; G6L76_011215 [WIE42910.1]; G6L76_020215 [WIE46050.1]; G6L76_004315 (UppD) [WIE44237.1]; G6L76_020160 [WIE46040.1]; G6L76_001495 [WIE43707.1]; G6L76_014365 [WIE44950.1]; G6L76_014355 [WIE46535.1]; G6L76_021550 [WIE46310.1]; G6L76_009845 [WIE42659.1]; G6L76_009295 [WIE42556.1]
GT5 (2): G6L76_024110 (GlgA) [WIE46631.1]; G6L76_017805 (GlgA) [WIE45604.1]
GT19 (1): G6L76_005070 (LpxB) [WIE44374.1]
GT21 (1): G6L76_007265 [WIE42177.1]
GT25 (2): G6L76_008685 [WIE42444.1]; G6L76_007230 [WIE42170.1]
GT26 (1): G6L76_010220 (UppL) [WIE44825.1]
GT28 (1): G6L76_008860 (MurG) [WIE42476.1]
GT30 (1): G6L76_001675 (WaaA) [WIE43742.1]
GT32 (2): G6L76_002390 [WIE43873.1]; G6L76_011225 [WIE42912.1]
GT35 (1): G6L76_017790 [WIE45601.1]
GT41 (1): G6L76_018285 [WIE45695.1]
GT51 (5): G6L76_002835 [WIE43961.1]; G6L76_011885 (MtgA) [WIE43042.1]; G6L76_019645 (PbpC) [WIE45942.1]; G6L76_012940 [WIE43236.1]; G6L76_004850 [WIE44334.1]
GT84+GH189+GH94 (1): G6L76_011935 [WIE43052.1]
GT119 (1): G6L76_008865 (FtsW) [WIE42477.1]
GT121 (1): G6L76_000595 (UppY) [WIE43538.1]
GTnc (3): G6L76_001130 (fragment) [WIE43637.1]; G6L76_001810 [WIE43767.1]; G6L76_017905 [WIE45623.1]
CE4 (2): G6L76_010450 [WIE42771.1]; G6L76_010010 (PuuE) [WIE42690.1]
CE9 (1): G6L76_011335 (NagA) [WIE42934.1]
CE11 (1): G6L76_008815 (LpxC) [WIE42469.1]
CBM48+GH13 (3): G6L76_024105 (TreZ) [WIE46630.1]; G6L76_017795 (GlgB) [WIE45602.1]; G6L76_017815 (GlgX) [WIE45606.1]
CBM50 (2): G6L76_003530 [WIE44092.1]; G6L76_019245 [WIE45866.1]
CBM50+CBM50 (1): G6L76_006650 [WIE44673.1]